Naphthalene degradation in Rufibacter radiotolerans
Subsystem of KBase model GCF_001078055.1, a genome-scale metabolic model of Rufibacter radiotolerans. It holds 3 reactions and 1 gene.
The model file names no subsystems; reactions are grouped by the subsystem or pathway that their identifiers have in BiGG, VMH, KEGG or MetaCyc, so a group may be only a fragment of its pathway.

1. salicylate,NADH:oxygen oxidoreductase (1-hydroxylating,decarboxylating) (rxn04724_c0), EC 1.14.13.1
   NADH + O2 + 2 H+ + 3-Methylsalicylate => H2O + NAD + CO2 + 3-Methylcatechol  (cytosol)
   Genes: TH63_RS06405

2. salicylate,NADH:oxygen oxidoreductase (1-hydroxylating,decarboxylating) (rxn04748_c0), EC 1.14.13.1
   NADH + O2 + 2 H+ + m-Cresotic acid => H2O + NAD + CO2 + 4-Methylcatechol  (cytosol)
   Genes: TH63_RS06405

3. salicylate,NADH:oxygen oxidoreductase (1-hydroxylating,decarboxylating) (rxn04745_c0), EC 1.14.13.1
   NADH + O2 + 2 H+ + 4-Hydroxymethylsalicylate => H2O + NAD + CO2 + 4-Hydroxymethylcatechol  (cytosol)
   Genes: TH63_RS06405